Organism: Avicennia marina
Source: MapMan bin assignment (PLAZA 5.0)

GID ubiquitination complex (24):
MSTRG.3181, MSTRG.19072, MSTRG.14689, MSTRG.14892, MSTRG.17281, MSTRG.1555, MSTRG.14104, MSTRG.23996, MSTRG.12264, MSTRG.8232, MSTRG.23631, MSTRG.4848, MSTRG.7318, MSTRG.12935, MSTRG.16642, MSTRG.15901, MSTRG.17528, MSTRG.2791, MSTRG.20844, MSTRG.12468, MSTRG.1856, MSTRG.14888, MSTRG.18239, MSTRG.13189

MapMan bin: Protein homeostasis > ubiquitin-proteasome system > N-degron pathways > Pro/N-degron pathway
Identifier: 19.2.1.3
Parent bin: Protein homeostasis > ubiquitin-proteasome system > N-degron pathways
Child terms with annotated genes: Protein homeostasis > ubiquitin-proteasome system > N-degron pathways > Pro/N-degron pathway > GID ubiquitination complex (24)
